Metabolic network rhea_SYNY3 of Synechocystis sp. (strain ATCC 27184 / PCC 6803 / Kazusa): one group of reactions.

- glutamate 5-kinase: ADP + L-glutamyl 5-phosphate <=> ATP + L-glutamate [generic compartment 1]. Genes: proB
- homoserine kinase: ADP + O-phospho-L-homoserine + H(+) <=> ATP + L-homoserine [generic compartment 1]. Genes: sll1760
- NAD(+) kinase: ADP + NADP(+) + H(+) <=> NAD(+) + ATP [generic compartment 1]. Genes: nadK1 or nadK2
- pantothenate kinase: ADP + H(+) + (R)-4'-phosphopantothenate <=> ATP + (R)-pantothenate [generic compartment 1]. Genes: coaX
- pyruvate, water dikinase: AMP + 2 H(+) + phosphoenolpyruvate + phosphate <=> ATP + pyruvate + H2O [generic compartment 1]. Genes: ppsA
- pyruvate kinase: ADP + H(+) + phosphoenolpyruvate <=> ATP + pyruvate [generic compartment 1]. Genes: pyk1 or pyk2
- shikimate kinase: ADP + 3-phosphoshikimate + H(+) <=> ATP + shikimate [generic compartment 1]. Genes: aroK
- phytol kinase: CDP + phytyl phosphate + H(+) <=> CTP + phytol [generic compartment 1]. Genes: slr1652
- anhydro-N-acetylmuramic acid kinase: N-acetyl-beta-D-muramate 6-phosphate + ADP + H(+) <=> ATP + 1,6-anhydro-N-acetyl-beta-muramate + H2O [generic compartment 1]. Genes: anmK
- 2-amino-4-hydroxy-6-hydroxymethyldihydropteridine diphosphokinase: AMP + H(+) + (7,8-dihydropterin-6-yl)methyl diphosphate <=> ATP + 6-hydroxymethyl-7,8-dihydropterin [generic compartment 1]. Genes: folK
- carbamate kinase: hydrogencarbonate + ATP + NH4(+) <=> ADP + carbamoyl phosphate + H(+) + H2O [generic compartment 1]. Genes: arcC
- 4-(cytidine 5'-diphospho)-2-C-methyl-D-erythritol kinase: ADP + 4-CDP-2-C-methyl-D-erythritol 2-phosphate + H(+) <=> ATP + 4-CDP-2-C-methyl-D-erythritol [generic compartment 1]. Genes: ispE
- 2-C-methyl-D-erythritol 4-phosphate cytidylyltransferase: CTP + H(+) + 2-C-methyl-D-erythritol 4-phosphate <=> diphosphate + 4-CDP-2-C-methyl-D-erythritol [generic compartment 1]. Genes: ispD
- diacylglycerol kinase (ATP): a 1,2-diacyl-sn-glycerol + ATP <=> ADP + a 1,2-diacyl-sn-glycero-3-phosphate [generic compartment 1]. Genes: dgkA
- phosphatidate cytidylyltransferase: CTP + a 1,2-diacyl-sn-glycero-3-phosphate <=> diphosphate + a CDP-1,2-diacyl-sn-glycerol [generic compartment 1]. Genes: cdsA
- non-specific serine/threonine protein kinase: O-phospho-L-seryl-[protein] + ADP <=> L-seryl-[protein] + ATP [generic compartment 1]. Genes: kaiC1 or kaiC2 or kaiC3 or sll1574/sll1575 or slr1697 or slr0599 or sll0776 or slr1225
- nucleoside-diphosphate kinase: ADP + a ribonucleoside 5'-triphosphate <=> ATP + a ribonucleoside 5'-diphosphate [generic compartment 1]. Genes: ndk
- ATP-polyphosphate phosphotransferase: [phosphate](n+1) + ADP <=> [phosphate](n) + ATP [generic compartment 1]. Genes: ppk
- DNA-directed RNA polymerase: RNA(n) + a ribonucleoside 5'-triphosphate <=> diphosphate + RNA(n+1) [generic compartment 1]. Genes: rpoA or rpoB or rpoC1 or rpoC2 or rpoZ
- polyribonucleotide nucleotidyltransferase: RNA(n) + a ribonucleoside 5'-diphosphate <=> RNA(n+1) + phosphate [generic compartment 1]. Genes: pnp
- DNA-directed DNA polymerase: diphosphate + DNA(n+1) <=> DNA(n) + a 2'-deoxyribonucleoside 5'-triphosphate [generic compartment 1]. Genes: polA or  , 
- nucleoside-diphosphate kinase: ADP + a 2'-deoxyribonucleoside 5'-triphosphate <=> ATP + a 2'-deoxyribonucleoside 5'-diphosphate [generic compartment 1]. Genes: ndk
- non-specific serine/threonine protein kinase: L-threonyl-[protein] + ATP <=> O-phospho-L-threonyl-[protein] + ADP [generic compartment 1]. Genes: kaiC1 or kaiC2 or kaiC3 or sll1574/sll1575 or slr1697 or slr0599 or sll0776 or slr1225
- protein adenylyltransferase: L-tyrosyl-[protein] + ATP <=> O-(5'-adenylyl)-L-tyrosyl-[protein] + diphosphate [generic compartment 1]. Genes: selO
- protein adenylyltransferase: L-threonyl-[protein] + ATP <=> 3-O-(5'-adenylyl)-L-threonyl-[protein] + diphosphate [generic compartment 1]. Genes: selO
- protein adenylyltransferase: 3-O-(5'-adenylyl)-L-seryl-[protein] + diphosphate <=> L-seryl-[protein] + ATP [generic compartment 1]. Genes: selO
- guanylate kinase: GMP + ATP <=> GDP + ADP [generic compartment 1]. Genes: gmk
- nicotinate-nucleotide adenylyltransferase: deamido-NAD(+) + diphosphate <=> nicotinate beta-D-ribonucleotide + ATP + H(+) [generic compartment 1]. Genes: nadD
- sulfate adenylyltransferase: adenosine 5'-phosphosulfate + diphosphate <=> ATP + H(+) + sulfate [generic compartment 1]. Genes: sat
- UMP kinase: UDP + ADP <=> UMP + ATP [generic compartment 1]. Genes: pyrH
- ribose-phosphate diphosphokinase: alpha-D-ribofuranose 5-phosphate + ATP <=> 5-phospho-alpha-D-ribose 1-diphosphate + AMP + 3 H(+) [generic compartment 1]. Genes: prs
- adenylyl-sulfate kinase: adenosine 5'-phosphosulfate + ATP <=> 3'-phosphoadenylyl sulfate + ADP + H(+) [generic compartment 1]. Genes: cysC
- pantetheine-phosphate adenylyltransferase: 3'-dephospho-CoA + diphosphate <=> ATP + H(+) + (R)-4'-phosphopantetheine [generic compartment 1]. Genes: coaD
- (d)CMP kinase: CDP + ADP <=> CMP + ATP [generic compartment 1]. Genes: panC/cmk
- dephospho-CoA kinase: 3'-dephospho-CoA + ATP <=> ADP + CoA + H(+) [generic compartment 1]. Genes: coaE
- phosphoglycerate kinase: (2R)-3-phospho-glyceroyl phosphate + ADP <=> ATP + (2R)-3-phosphoglycerate [generic compartment 1]. Genes: pgk
- phosphoribulokinase: D-ribulose 1,5-bisphosphate + ADP + H(+) <=> ATP + D-ribulose 5-phosphate [generic compartment 1]. Genes: prk
- glycerol kinase: ADP + sn-glycerol 3-phosphate + H(+) <=> ATP + glycerol [generic compartment 1]. Genes: glpK
- UDP-N-acetylglucosamine diphosphorylase: UTP + N-acetyl-alpha-D-glucosamine 1-phosphate + H(+) <=> diphosphate + UDP-N-acetyl-alpha-D-glucosamine [generic compartment 1]. Genes: glmU
- phospho-N-acetylmuramoyl-pentapeptide-transferase: UMP + di-trans,octa-cis-undecaprenyl diphospho-N-acetyl-alpha-D-muramoyl-L-alanyl-D-glutamyl-meso-2,6-diaminopimeloyl-D-alanyl-D-alanine <=> di-trans,octa-cis-undecaprenyl phosphate + UDP-N-acetyl-alpha-D-muramoyl-L-alanyl-gamma-D-glutamyl-meso-2,6-diaminopimeloyl-D-alanyl-D-alanine [generic compartment 1]. Genes: mraY
- molybdenum cofactor guanylyltransferase: GTP + Mo-molybdopterin + H(+) <=> diphosphate + Mo-molybdopterin guanine dinucleotide [generic compartment 1]. Genes: moaC/mobA
- glucose-1-phosphate adenylyltransferase: diphosphate + ADP-alpha-D-glucose <=> alpha-D-glucose 1-phosphate + ATP + H(+) [generic compartment 1]. Genes: agp
- 6-phosphofructokinase: beta-D-fructose 6-phosphate + ATP <=> ADP + beta-D-fructose 1,6-bisphosphate + H(+) [generic compartment 1]. Genes: pfkA or pfkA
- adenosylcobinamide-GDP ribazoletransferase: GMP + adenosylcobalamin 5'-phosphate + H(+) <=> alpha-ribazole 5'-phosphate + adenosylcob(III)inamide-GDP [generic compartment 1]. Genes: cobS
- UTP--glucose-1-phosphate uridylyltransferase: UTP + alpha-D-glucose 1-phosphate + H(+) <=> diphosphate + UDP-alpha-D-glucose [generic compartment 1]. Genes: cugP
- adenosylcobinamide-GDP ribazoletransferase: GMP + adenosylcob(III)alamin + H(+) <=> adenosylcob(III)inamide-GDP + alpha-ribazole [generic compartment 1]. Genes: cobS
- glucokinase: ADP + D-glucose 6-phosphate + H(+) <=> D-glucose + ATP [generic compartment 1]. Genes: glk
- riboflavin kinase: ADP + FMN + H(+) <=> ATP + riboflavin [generic compartment 1]. Genes: ribF
- FAD synthase: diphosphate + FAD <=> FMN + ATP + 4 H(+) [generic compartment 1]. Genes: ribF
- acetylglutamate kinase: ADP + N-acetyl-L-glutamyl 5-phosphate <=> ATP + N-acetyl-L-glutamate [generic compartment 1]. Genes: argB
- acetate kinase: ADP + acetyl phosphate <=> ATP + acetate [generic compartment 1]. Genes: ackA
- adenylate kinase: 2 ADP <=> AMP + ATP [generic compartment 1]. Genes: adk1 or adk2
- nicotinamide-nucleotide adenylyltransferase: diphosphate + NAD(+) <=> ATP + H(+) + beta-nicotinamide D-ribonucleotide [generic compartment 1]. Genes: slr0787
- (d)CMP kinase: ADP + dCDP <=> ATP + dCMP [generic compartment 1]. Genes: panC/cmk
- dTMP kinase: ADP + dTDP <=> ATP + dTMP [generic compartment 1]. Genes: slr0379

Group: Transferases: transferring phosphorus-containing groups (EC 2.7)
